Organism: Microvirga lupini. Proteins placed by automatic annotation (unreviewed entries).

Member: enoyl-[acyl-carrier-protein] reductase (NADH) (EC 1.3.1.9). Genes: FHR70_001821 (A0A7W4VLF3), FHR70_001866 (A0A7W4VLH9), FHR70_004165 (A0A7W4VQF0)
  a 2,3-saturated acyl-[ACP] + NAD(+) = a (2E)-enoyl-[ACP] + NADH + H(+) [RHEA:10240]
Member: beta-ketoacyl-[acyl-carrier-protein] synthase III (EC 2.3.1.180). Genes: fabH (FHR70_002978, A0A7W4YYD6)
  malonyl-[ACP] + acetyl-CoA + H(+) = 3-oxobutanoyl-[ACP] + CO2 + CoA [RHEA:12080]
Member: 3-hydroxyacyl-[acyl-carrier-protein] dehydratase (EC 4.2.1.59); trans-2-decenoyl-[acyl-carrier-protein] isomerase (EC 5.3.3.14). Genes: fabA (FHR70_004167, A0A7W4VQH6)
  a (3R)-hydroxyacyl-[ACP] = a (2E)-enoyl-[ACP] + H2O [RHEA:13097]
  (3R)-hydroxydecanoyl-[ACP] = (2E)-decenoyl-[ACP] + H2O [RHEA:41860]
  (2E)-decenoyl-[ACP] = (3Z)-decenoyl-[ACP] [RHEA:23568]
Member: 3-oxoacyl-[acyl-carrier-protein] reductase (EC 1.1.1.100). Genes: FHR70_001459 (A0A7W4VKG4)
  a (3R)-hydroxyacyl-[ACP] + NADP(+) = a 3-oxoacyl-[ACP] + NADPH + H(+) [RHEA:17397]
Member: beta-ketoacyl-[acyl-carrier-protein] synthase I (EC 2.3.1.41); beta-ketoacyl-[acyl-carrier-protein] synthase II (EC 2.3.1.179). Genes: FHR70_001457 (A0A7W4VJN2)
  a fatty acyl-[ACP] + malonyl-[ACP] + H(+) = a 3-oxoacyl-[ACP] + holo-[ACP] + CO2 [RHEA:22836]
  (9Z)-hexadecenoyl-[ACP] + malonyl-[ACP] + H(+) = 3-oxo-(11Z)-octadecenoyl-[ACP] + holo-[ACP] + CO2 [RHEA:55040]
Other members. Genes: acpP (FHR70_000690, A0A7W4VI49), acpP (FHR70_001458, A0A7W4VJM3), FHR70_002507 (A0A7W4VML0)

Pathway: fatty acid biosynthesis (lipid metabolism) in Microvirga lupini.
